D-alanine biosynthesis in Ramlibacter humi

Class: Amino-acid biosynthesis. Proteins placed by automatic annotation (unreviewed entries).

Sub-pathway: D-alanine from L-alanine
Step 1 of 1: alanine racemase (EC 5.1.1.1). Genes: alr (EZ216_11615, A0A4Z0BSL7)
  L-alanine = D-alanine [RHEA:20249]
